One subsystem of AGORA2 Oxalobacter formigenes HOxBLS, a genome-scale metabolic model of Oxalobacter formigenes HOxBLS, version 2.01: 79 reactions and 109 genes.
Reactions are grouped by the subsystem they have in other AGORA2 strains.

reaction | equation | compartment | EC | gene rule | PMID
Demand for ATP, Cytosolic | ATP + H2O => ADP + H+ + phosphate | cytoplasm | - | - | -
DNA replication | => DNA replication | cytoplasm | - | (556268.6.peg.136 and 556268.6.peg.138 and 556268.6.peg.1536 and 556268.6.peg.1537 and 556268.6.peg.1588 and 556268.6.peg.1652 and 556268.6.peg.1745 and 556268.6.peg.187 and 556268.6.peg.1886 and 556268.6.peg.1961 and 556268.6.peg.1965 and 556268.6.peg.2014 and 556268.6.peg.217 and 556268.6.peg.2206 and 556268.6.peg.2207 and 556268.6.peg.2208 and 556268.6.peg.2466 and 556268.6.peg.2470 and 556268.6.peg.2651 and 556268.6.peg.701 and 556268.6.peg.740 and 556268.6.peg.876 and 556268.6.peg.884) or (556268.6.peg.136 and 556268.6.peg.138 and 556268.6.peg.1536 and 556268.6.peg.1537 and 556268.6.peg.1588 and 556268.6.peg.1652 and 556268.6.peg.1745 and 556268.6.peg.1886 and 556268.6.peg.1961 and 556268.6.peg.1965 and 556268.6.peg.2014 and 556268.6.peg.217 and 556268.6.peg.2207 and 556268.6.peg.2208 and 556268.6.peg.2466 and 556268.6.peg.2651 and 556268.6.peg.701 and 556268.6.peg.740 and 556268.6.peg.884) or (556268.6.peg.136 and 556268.6.peg.138 and 556268.6.peg.1536 and 556268.6.peg.1537 and 556268.6.peg.1588 and 556268.6.peg.1652 and 556268.6.peg.1745 and 556268.6.peg.1886 and 556268.6.peg.1965 and 556268.6.peg.2014 and 556268.6.peg.217 and 556268.6.peg.2207 and 556268.6.peg.2208 and 556268.6.peg.2466 and 556268.6.peg.2470 and 556268.6.peg.2651 and 556268.6.peg.701 and 556268.6.peg.740 and 556268.6.peg.884) or (556268.6.peg.136 and 556268.6.peg.138 and 556268.6.peg.1536 and 556268.6.peg.1537 and 556268.6.peg.1588 and 556268.6.peg.1652 and 556268.6.peg.187 and 556268.6.peg.1886 and 556268.6.peg.1961 and 556268.6.peg.1965 and 556268.6.peg.2014 and 556268.6.peg.217 and 556268.6.peg.2207 and 556268.6.peg.2208 and 556268.6.peg.2466 and 556268.6.peg.2651 and 556268.6.peg.701 and 556268.6.peg.740 and 556268.6.peg.884) or (556268.6.peg.136 and 556268.6.peg.138 and 556268.6.peg.1536 and 556268.6.peg.1537 and 556268.6.peg.1588 and 556268.6.peg.1652 and 556268.6.peg.187 and 556268.6.peg.1886 and 556268.6.peg.1965 and 556268.6.peg.2014 and 556268.6.peg.217 and 556268.6.peg.2207 and 556268.6.peg.2208 and 556268.6.peg.2466 and 556268.6.peg.2470 and 556268.6.peg.2651 and 556268.6.peg.701 and 556268.6.peg.740 and 556268.6.peg.884) or (556268.6.peg.136 and 556268.6.peg.138 and 556268.6.peg.1536 and 556268.6.peg.1537 and 556268.6.peg.1588 and 556268.6.peg.1652 and 556268.6.peg.1886 and 556268.6.peg.1965 and 556268.6.peg.2014 and 556268.6.peg.217 and 556268.6.peg.2207 and 556268.6.peg.2208 and 556268.6.peg.2466 and 556268.6.peg.2470 and 556268.6.peg.2651 and 556268.6.peg.701 and 556268.6.peg.740 and 556268.6.peg.876 and 556268.6.peg.884) or (556268.6.peg.136 and 556268.6.peg.138 and 556268.6.peg.1536 and 556268.6.peg.1537 and 556268.6.peg.1588 and 556268.6.peg.1652 and 556268.6.peg.1961 and 556268.6.peg.1965 and 556268.6.peg.2014 and 556268.6.peg.217 and 556268.6.peg.2206 and 556268.6.peg.2207 and 556268.6.peg.2208 and 556268.6.peg.2466 and 556268.6.peg.2651 and 556268.6.peg.701 and 556268.6.peg.740 and 556268.6.peg.876 and 556268.6.peg.884) or (556268.6.peg.136 and 556268.6.peg.138 and 556268.6.peg.1536 and 556268.6.peg.1537 and 556268.6.peg.1588 and 556268.6.peg.1652 and 556268.6.peg.1965 and 556268.6.peg.2014 and 556268.6.peg.217 and 556268.6.peg.2206 and 556268.6.peg.2207 and 556268.6.peg.2208 and 556268.6.peg.2466 and 556268.6.peg.2470 and 556268.6.peg.2651 and 556268.6.peg.701 and 556268.6.peg.740 and 556268.6.peg.876 and 556268.6.peg.884) | -
Protein biosynthesis | => Protein biosynthesis | cytoplasm | - | (556268.6.peg.109 and 556268.6.peg.125 and 556268.6.peg.1551 and 556268.6.peg.1552 and 556268.6.peg.1579 and 556268.6.peg.1585 and 556268.6.peg.1634 and 556268.6.peg.1635 and 556268.6.peg.1636 and 556268.6.peg.1654 and 556268.6.peg.1793 and 556268.6.peg.1808 and 556268.6.peg.1843 and 556268.6.peg.1846 and 556268.6.peg.1903 and 556268.6.peg.1904 and 556268.6.peg.1909 and 556268.6.peg.1957 and 556268.6.peg.1982 and 556268.6.peg.2021 and 556268.6.peg.2205 and 556268.6.peg.2260 and 556268.6.peg.2324 and 556268.6.peg.2325 and 556268.6.peg.2327 and 556268.6.peg.2447 and 556268.6.peg.2468 and 556268.6.peg.2486 and 556268.6.peg.2487 and 556268.6.peg.2488 and 556268.6.peg.2491 and 556268.6.peg.2492 and 556268.6.peg.2494 and 556268.6.peg.2495 and 556268.6.peg.2496 and 556268.6.peg.2497 and 556268.6.peg.2498 and 556268.6.peg.2499 and 556268.6.peg.2500 and 556268.6.peg.2501 and 556268.6.peg.2502 and 556268.6.peg.2503 and 556268.6.peg.2504 and 556268.6.peg.2505 and 556268.6.peg.2506 and 556268.6.peg.2507 and 556268.6.peg.2508 and 556268.6.peg.2509 and 556268.6.peg.2510 and 556268.6.peg.2511 and 556268.6.peg.2512 and 556268.6.peg.2513 and 556268.6.peg.2514 and 556268.6.peg.2517 and 556268.6.peg.2518 and 556268.6.peg.2519 and 556268.6.peg.2520 and 556268.6.peg.2522 and 556268.6.peg.2607 and 556268.6.peg.2608 and 556268.6.peg.2616 and 556268.6.peg.2871 and 556268.6.peg.29 and 556268.6.peg.50 and 556268.6.peg.53 and 556268.6.peg.731 and 556268.6.peg.753 and 556268.6.peg.80 and 556268.6.peg.82 and 556268.6.peg.83 and 556268.6.peg.839 and 556268.6.peg.84 and 556268.6.peg.846 and 556268.6.peg.85 and 556268.6.peg.866) or (556268.6.peg.109 and 556268.6.peg.125 and 556268.6.peg.1551 and 556268.6.peg.1552 and 556268.6.peg.1579 and 556268.6.peg.1585 and 556268.6.peg.1634 and 556268.6.peg.1635 and 556268.6.peg.1636 and 556268.6.peg.1654 and 556268.6.peg.1793 and 556268.6.peg.1808 and 556268.6.peg.1843 and 556268.6.peg.1846 and 556268.6.peg.1903 and 556268.6.peg.1904 and 556268.6.peg.1909 and 556268.6.peg.1957 and 556268.6.peg.2021 and 556268.6.peg.2132 and 556268.6.peg.2205 and 556268.6.peg.2260 and 556268.6.peg.2324 and 556268.6.peg.2325 and 556268.6.peg.2327 and 556268.6.peg.2447 and 556268.6.peg.2468 and 556268.6.peg.2486 and 556268.6.peg.2487 and 556268.6.peg.2488 and 556268.6.peg.2491 and 556268.6.peg.2492 and 556268.6.peg.2494 and 556268.6.peg.2495 and 556268.6.peg.2496 and 556268.6.peg.2497 and 556268.6.peg.2498 and 556268.6.peg.2499 and 556268.6.peg.2500 and 556268.6.peg.2501 and 556268.6.peg.2502 and 556268.6.peg.2503 and 556268.6.peg.2504 and 556268.6.peg.2505 and 556268.6.peg.2506 and 556268.6.peg.2507 and 556268.6.peg.2508 and 556268.6.peg.2509 and 556268.6.peg.2510 and 556268.6.peg.2511 and 556268.6.peg.2512 and 556268.6.peg.2513 and 556268.6.peg.2514 and 556268.6.peg.2517 and 556268.6.peg.2518 and 556268.6.peg.2519 and 556268.6.peg.2520 and 556268.6.peg.2522 and 556268.6.peg.2607 and 556268.6.peg.2608 and 556268.6.peg.2616 and 556268.6.peg.2871 and 556268.6.peg.29 and 556268.6.peg.50 and 556268.6.peg.53 and 556268.6.peg.731 and 556268.6.peg.753 and 556268.6.peg.80 and 556268.6.peg.82 and 556268.6.peg.83 and 556268.6.peg.839 and 556268.6.peg.84 and 556268.6.peg.846 and 556268.6.peg.85 and 556268.6.peg.866) | -
RNA transcription | => RNA transcription | cytoplasm | - | 556268.6.peg.1533 and 556268.6.peg.1651 and 556268.6.peg.1670 and 556268.6.peg.1844 and 556268.6.peg.2204 and 556268.6.peg.2394 and 556268.6.peg.2489 and 556268.6.peg.2490 and 556268.6.peg.2521 and 556268.6.peg.2559 | -
Boundary reactions, cytoplasm, leaves the system: 4-Hydroxy-benzyl alcohol; S-Adenosyl-4-methylthio-2-oxobutanoate; Sodium; Biotin; 5-Deoxyadenosine; KDO(2)-lipid IV(A) with laurate; [ThiS protein].
Boundary reactions, extracellular, both ways: 7-Aminoclonazepam; Acetate; Adenosylcobalamin; L-alanyl-L-aspartate; L-alanyl-L-glutamine; L-alanyl-L-glutamate; L-alanylglycine; L-alanyl-L-histidine; L-alanyl-L-leucine; L-alanyl-L-threonine; 7-Amino Nitrozepam; L-asparagine; calcium(2+); Cob(I)alamin; Cob(II)alamin; Cadmium; L-cysteinylglycine; Chloramphenicol; Chloride; Carbon dioxide; Co2+; chromate; Cu2+; Clonazepam; Fe2+; Fe3+; Formate; L-glutamate; Glycyl-L-asparagine; Glycyl-L-aspartate; Gly-Cys; Glycyl-L-glutamine; Glycyl-L-glutamate; Glycylleucine; Glycyl-L-methionine; Glycylphenylalanine; Glycylproline; Glycyl-L-tyrosine; proton; Water; Hg2+; Hypoxanthine; potassium; L-leucine; methanol; L-methionyl-L-alanine; magnesium; Mn2+; Sodium; Nicotinate; Nitrosochloramphenicol; Ammonium; Nitrazepam, Benzalin, Neozepam; O2; oxalate(2-); Lead; L-phenylalanine; hydrogenphosphate; Pimelate; (R)-Pantothenate; Diphosphate; L-proline; Pyridoxal; sulfate; Zinc.
Boundary reactions, cytoplasm, both ways: Produced biomass; Sulfur; Thiocarboxy-[ThiS protein].

Subsystem: Exchange/demand reaction